2786956.3 (emmamglass/ProbioticsAndWomensHealth): genome-scale metabolic model of Phocaeicola faecalis
File 2786956.3.sbml in the GitHub repository emmamglass/ProbioticsAndWomensHealth.

The model has 1095 reactions, 1154 metabolites and 964 genes. Metabolites by compartment: cytosol 1106, extracellular 48.
The model file names no subsystems; reactions are grouped by the subsystem or pathway that their identifiers have in BiGG, VMH, KEGG or MetaCyc, so a group may be only a fragment of its pathway.

Subsystems (reactions, genes):
- Reactions with no subsystem: 99, 166
- Purine metabolism: 74, 90
- Pyrimidine metabolism: 62, 57
- Exchange and demand reactions: 49, 0
- Fatty acid biosynthesis: 42, 18
- Transport: 41, 0
- Porphyrin and chlorophyll metabolism: 26, 31
- Arginine and proline metabolism: 26, 24
- Glycolysis / Gluconeogenesis: 25, 40
- Glycine, serine and threonine metabolism: 23, 30
- Cysteine and methionine metabolism: 23, 29
- Galactose metabolism: 21, 38
- Alanine, aspartate and glutamate metabolism: 20, 35
- Ubiquinone and other terpenoid-quinone biosynthesis: 20, 20
- Amino sugar and nucleotide sugar metabolism: 19, 42
- Phenylalanine, tyrosine and tryptophan biosynthesis: 18, 26
- One carbon pool by folate: 17, 14
- Glycerophospholipid metabolism: 17, 15
- Valine, leucine and isoleucine biosynthesis: 17, 11
- Pentose phosphate pathway: 16, 21
- Lipopolysaccharide biosynthesis: 16, 19
- Folate biosynthesis: 16, 21
- Histidine metabolism: 15, 17
- Fructose and mannose metabolism: 15, 22
- Lysine biosynthesis: 14, 20
- Nicotinate and nicotinamide metabolism: 14, 19
- Pantothenate and CoA biosynthesis: 14, 14
- Pyruvate metabolism: 13, 19
- Vitamin B6 metabolism: 13, 8
- Pentose and glucuronate interconversions: 12, 14
- Starch and sucrose metabolism: 12, 27
- Terpenoid backbone biosynthesis: 12, 10
- Valine, leucine and isoleucine degradation: 11, 9
- Citrate cycle (TCA cycle): 10, 15
- Riboflavin metabolism: 10, 12
- Chlorocyclohexane and chlorobenzene degradation: 9, 4
- Drug metabolism - other enzymes: 9, 9
- Methane metabolism: 8, 10
- Thiamine metabolism: 8, 17
- Phenylalanine metabolism: 8, 14
- Propanoate metabolism: 8, 9
- Glyoxylate and dicarboxylate metabolism: 8, 15
- Streptomycin biosynthesis: 8, 12
- Biotin metabolism: 7, 10
- Selenocompound metabolism: 7, 22
- Butanoate metabolism: 7, 7
- Peptidoglycan biosynthesis: 6, 11
- Glucosinolate biosynthesis: 6, 1
- Sphingolipid metabolism: 5, 36
- Nitrogen metabolism: 5, 12
- Glutathione metabolism: 5, 9
- Fatty Acid Degradation: 5, 4
- Chloroalkane and chloroalkene degradation: 5, 4
- D-Glutamine and D-glutamate metabolism: 4, 5
- Sulfur metabolism: 4, 3
- Toluene degradation: 4, 4
- Taurine and hypotaurine metabolism: 4, 3
- Phosphonate and phosphinate metabolism: 4, 4
- Glycerolipid metabolism: 4, 10
- Tyrosine metabolism: 4, 4
- Inositol phosphate metabolism: 4, 4
- Primary bile acid biosynthesis: 4, 2
- Lipoic acid metabolism: 3, 3
- Steroid hormone biosynthesis: 3, 6
- Ascorbate and aldarate metabolism: 3, 4
- Nitrotoluene degradation: 3, 1
- Retinol metabolism: 3, 3
- Benzoate degradation: 3, 3
- Monoterpenoid biosynthesis: 3, 1
- Limonene and pinene degradation: 3, 2
- beta-Alanine metabolism: 3, 4
- fatty acid beta-oxidation II (peroxisome): 3, 2
- Drug metabolism - cytochrome P450: 3, 2
- Butirosin and neomycin biosynthesis: 2, 5
- Cyanoamino acid metabolism: 2, 7
- Phenylpropanoid biosynthesis: 2, 8
- Fluorobenzoate degradation: 2, 3
- Aminobenzoate degradation: 2, 3
- Styrene degradation: 2, 3
- Carbon fixation in photosynthetic organisms: 2, 3
- D-Alanine metabolism: 2, 3
- Biosynthesis of type II polyketide products: 2, 2
- molybdenum cofactor biosynthesis: 2, 3
- Naphthalene degradation: 2, 2
- Arachidonic acid metabolism: 2, 1
- lactose degradation II: 1, 18
- superpathway of (Kdo)2-lipid A biosynthesis: 1, 1
- Biosynthesis of unsaturated fatty acids: 1, 3
- N-Glycan biosynthesis: 1, 2
- enterobacterial common antigen biosynthesis: 1, 5
- Kdo transfer to lipid IVA III (Chlamydia): 1, 2
- Tryptophan metabolism: 1, 2
- Glycosphingolipid biosynthesis - ganglio series: 1, 16
- pyruvate fermentation to acetate and lactate I: 1, 2
- superpathway of cytosolic glycolysis (plants), pyruvate dehydrogenase and TCA cycle: 1, 3
- superpathway of seleno-compound metabolism: 1, 2
- beta-alanine biosynthesis II: 1, 2
- Ether lipid metabolism: 1, 2
- Synthesis and degradation of ketone bodies: 1, 1
- dTDP-3-acetamido-alpha-D-fucose biosynthesis: 1, 1
- cyanate degradation: 1, 2
- Biosynthesis of ansamycins: 1, 1
- Metabolism of xenobiotics by cytochrome P450: 1, 2
- Polycyclic aromatic hydrocarbon degradation: 1, 1
- Biosynthesis of type II polyketide backbone: 1, 1
- L-methionine biosynthesis IV (archaea): 1, 0
- L-lysine biosynthesis I: 1, 0
- superpathway of fatty acid biosynthesis initiation (E. coli): 1, 0
- iron reduction and absorption: 1, 0
- assimilatory sulfate reduction II: 1, 0
- 1,3-propanediol biosynthesis (engineered): 1, 0

Biomass reaction Biomass Reaction: 0.4 Protein biosynthesis + 0.15 RNA transcription + 0.05 DNA replication + 0.05 Lipid + 0.2 Cofactor Pool + 20 H2O + 20 ATP => Biomass + 20 ADP + 20 Phosphate